Organism: Phenylobacterium kunshanense. Proteins placed by automatic annotation (unreviewed entries).

Member: thymidylate synthase (EC 2.1.1.45). Genes: thyA (DJ019_15045, A0A328BEQ3)
  dUMP + (6R)-5,10-methylene-5,6,7,8-tetrahydrofolate = 7,8-dihydrofolate + dTMP [RHEA:12104]

Pathway: dTTP biosynthesis (pyrimidine metabolism) in Phenylobacterium kunshanense.
